MapMan bin: Vesicle trafficking > endocytic trafficking > ESCRT-mediated sorting > ESCRT-III complex > associated component VPS60
Species: Oryza sativa Japonica Group
Database: MapMan bin assignment (MapMan store resource 541)
Identifier: 22.3.1.3.6
Parent bin: Vesicle trafficking > endocytic trafficking > ESCRT-mediated sorting > ESCRT-III complex

Genes assigned to this bin (2):
- LOC4337536 (vacuolar protein sorting-associated protein 60.2)
- LOC9266052 (vacuolar protein sorting-associated protein 60.1)
